A KEGG organism pathway
Organism: Corynebacterium uberis (Prokaryotes > Bacteria > Actinomycetota > Corynebacterium)
Derived from the reference map by orthology, which does not show that the pathway is active here.
Only part of this genome's gene assignments is listed here.

Reaction sequence 1
Step 1: 5-Phospho-alpha-D-ribose 1-diphosphate <=> 1-(5-Phospho-D-ribosyl)-ATP. 1-(5-Phospho-D-ribosyl)-ATP + Diphosphate <=> ATP + 5-Phospho-alpha-D-ribose 1-diphosphate (R01071, EC 2.4.2.17). Catalysed by ATP phosphoribosyltransferase: hisG (LH390_05850).
Step 2: 1-(5-Phospho-D-ribosyl)-ATP => Phosphoribosyl-AMP. 1-(5-Phospho-D-ribosyl)-ATP + H2O <=> Phosphoribosyl-AMP + Diphosphate (R04035, EC 3.6.1.31). Catalysed by phosphoribosyl-ATP pyrophosphohydrolase: LH390_05855.
Step 3: Phosphoribosyl-AMP => 5-(5-Phospho-D-ribosylaminoformimino)-1-(5-phosphoribosyl)-imidazole-4-carboxamide. Phosphoribosyl-AMP + H2O <=> 5-(5-Phospho-D-ribosylaminoformimino)-1-(5-phosphoribosyl)-imidazole-4-carboxamide (R04037, EC 3.5.4.19). Catalysed by phosphoribosyl-AMP cyclohydrolase: hisI (LH390_07310).
Step 4: 5-(5-Phospho-D-ribosylaminoformimino)-1-(5-phosphoribosyl)-imidazole-4-carboxamide <=> N-(5'-Phospho-D-1'-ribulosylformimino)-5-amino-1-(5''-phospho-D-ribosyl)-4-imidazolecarboxamide (R04640, EC 5.3.1.16). Catalysed by phosphoribosyl isomerase A: priA (LH390_07325).
Step 5: N-(5'-Phospho-D-1'-ribulosylformimino)-5-amino-1-(5''-phospho-D-ribosyl)-4-imidazolecarboxamide => D-erythro-1-(Imidazol-4-yl)glycerol 3-phosphate. N-(5'-Phospho-D-1'-ribulosylformimino)-5-amino-1-(5''-phospho-D-ribosyl)-4-imidazolecarboxamide + L-Glutamine <=> D-erythro-1-(Imidazol-4-yl)glycerol 3-phosphate + 1-(5'-Phosphoribosyl)-5-amino-4-imidazolecarboxamide + L-Glutamate (R04558, EC 4.3.2.10). Catalysed by imidazole glycerol-phosphate synthase subunit HisF: hisF (LH390_07315); imidazole glycerol-phosphate synthase subunit HisH: hisH (LH390_07330).
Step 6: D-erythro-1-(Imidazol-4-yl)glycerol 3-phosphate => 3-(Imidazol-4-yl)-2-oxopropyl phosphate. D-erythro-1-(Imidazol-4-yl)glycerol 3-phosphate <=> 3-(Imidazol-4-yl)-2-oxopropyl phosphate + H2O (R03457, EC 4.2.1.19). Catalysed by imidazoleglycerol-phosphate dehydratase: hisB (LH390_07345).
Step 7: 3-(Imidazol-4-yl)-2-oxopropyl phosphate <=> L-Histidinol phosphate. L-Histidinol phosphate + 2-Oxoglutarate <=> 3-(Imidazol-4-yl)-2-oxopropyl phosphate + L-Glutamate (R03243, EC 2.6.1.9). Catalysed by histidinol-phosphate aminotransferase: hisC (LH390_00620), LH390_07350.
Step 8: L-Histidinol phosphate => L-Histidinol. L-Histidinol phosphate + H2O <=> L-Histidinol + Orthophosphate (R03013, EC 3.1.3.15). Catalysed by histidinol-phosphatase: hisN (LH390_02990).
Step 9: L-Histidinol => L-Histidinal. L-Histidinol + NAD+ <=> L-Histidinal + NADH + H+ (R03012, EC 1.1.1.23). Catalysed by histidinol dehydrogenase: hisD (LH390_07355).
Step 10: L-Histidinal => L-Histidine. L-Histidinal + H2O + NAD+ <=> L-Histidine + NADH + H+ (R01163, EC 1.1.1.23). Catalysed by histidinol dehydrogenase: hisD.

Reaction sequence 2 (genes listed for only part of it)
Step 1: L-Histidine => Urocanate. L-Histidine <=> Urocanate + Ammonia (R01168, EC 4.3.1.3). Catalysed by histidine ammonia-lyase: hutH (LH390_08890).
Step 2: Urocanate => 4-Imidazolone-5-propanoate. 4-Imidazolone-5-propanoate <=> Urocanate + H2O (R02914, EC 4.2.1.49). Catalysed by urocanate hydratase: LH390_08880.
Step 3: 4-Imidazolone-5-propanoate => N-Formimino-L-glutamate. 4-Imidazolone-5-propanoate + H2O <=> N-Formimino-L-glutamate (R02288, EC 3.5.2.7). Catalysed by imidazolonepropionase: hutI (LH390_08860).
Step 4: N-Formimino-L-glutamate => N-Formyl-L-glutamate. Reaction R02286.
Step 5: N-Formyl-L-glutamate => L-Glutamate. Reaction R00525.
- Alternative to steps 4-5: N-Formimino-L-glutamate => L-Glutamate. N-Formimino-L-glutamate + H2O <=> L-Glutamate + Formamide (R02285, EC 3.5.3.8). Catalysed by formiminoglutamase: hutG (LH390_08900).

The pathway described above: Histidine metabolism - Corynebacterium uberis
KEGG pathway cuw00340
Class: Metabolism > Amino acid metabolism

Modules complete in this genome
- Histidine biosynthesis, PRPP => histidine (M00026)
- Histidine degradation, histidine => N-formiminoglutamate => glutamate (M00045)
